# Alanine, aspartate and glutamate metabolism - Anopheles funestus (African malaria mosquito)
KEGG pathway afun00250
Organism: Anopheles funestus (African malaria mosquito) (Eukaryotes > Animals > Insects > Diptera)
Projected from a reference pathway through KEGG orthologs, so not all of it need apply to this organism.
Class: Metabolism > Amino acid metabolism

GABA (gamma-Aminobutyrate) shunt (module M00027, complete in this genome):
Step 1: L-Glutamate => 4-Aminobutanoate. L-Glutamate <=> 4-Aminobutanoate + CO2 (R00261, EC 4.1.1.15). Catalysed by glutamate decarboxylase: Gad1 (125771468).
Step 2: 4-Aminobutanoate <=> Succinate semialdehyde. 4-Aminobutanoate + 2-Oxoglutarate <=> Succinate semialdehyde + L-Glutamate (R01648, EC 2.6.1.19). Catalysed by 4-aminobutyrate aminotransferase / (S)-3-amino-2-methylpropionate transaminase: Gabat (125767649).
Step 3: Succinate semialdehyde => Succinate. Succinate semialdehyde + NAD+ + H2O <=> Succinate + NADH + H+ (R00713, EC 1.2.1.24). Catalysed by succinate-semialdehyde dehydrogenase: Ssadh (125763243).

Further reactions:
* L-Glutamate <=> Ammonia + 2-Oxoglutarate. L-Glutamate + NAD+ + H2O <=> 2-Oxoglutarate + Ammonia + NADH + H+ (R00243, EC 1.4.1.3). Catalysed by glutamate dehydrogenase (NAD(P)+): Gdh (125760796), bb8 (125774636).
* L-Glutamine + 2-Oxoglutarate => L-Glutamate. 2 L-Glutamate + NAD+ <=> L-Glutamine + 2-Oxoglutarate + NADH + H+ (R00093, EC 1.4.1.14). Catalysed by glutamate synthase (NADH): 125772032.
* L-Glutamate <=> Ammonia + 2-Oxoglutarate. L-Glutamate + NADP+ + H2O <=> 2-Oxoglutarate + Ammonia + NADPH + H+ (R00248, EC 1.4.1.3). Catalysed by glutamate dehydrogenase (NAD(P)+): Gdh, bb8.
* L-Glutamate => L-Glutamine. ATP + L-Glutamate + Ammonia <=> ADP + Orthophosphate + L-Glutamine (R00253, EC 6.3.1.2). Catalysed by glutamine synthetase: Gs1 (125764519), Gs2 (125765329).
* L-Glutamine => Ammonia + L-Glutamate. L-Glutamine + H2O <=> L-Glutamate + Ammonia (R00256, EC 3.5.1.2, 6.3.5.5). Catalysed by glutaminase: GLS (125765922); carbamoyl-phosphate synthase / aspartate carbamoyltransferase / dihydroorotase: rudimentary (125763202).
* L-Glutamine => Carbamoyl phosphate. 2 ATP + L-Glutamine + HCO3- + H2O <=> 2 ADP + Orthophosphate + L-Glutamate + Carbamoyl phosphate (R00575, EC 6.3.5.5). Catalysed by carbamoyl-phosphate synthase / aspartate carbamoyltransferase / dihydroorotase: rudimentary.
* 2-Oxoglutaramate => 2-Oxoglutarate. 2-Oxoglutaramate + H2O <=> 2-Oxoglutarate + Ammonia (R00269, EC 3.5.1.3). Catalysed by omega-amidase: 125762919, 125762920, 125774896.
* L-Glutamine => D-Glucosamine 6-phosphate. L-Glutamine + D-Fructose 6-phosphate <=> L-Glutamate + D-Glucosamine 6-phosphate (R00768, EC 2.6.1.16). Catalysed by glutamine---fructose-6-phosphate transaminase (isomerizing): 125768765.
* L-Glutamine => 5-Phosphoribosylamine. 5-Phosphoribosylamine + Diphosphate + L-Glutamate <=> L-Glutamine + 5-Phospho-alpha-D-ribose 1-diphosphate + H2O (R01072, EC 2.4.2.14). Catalysed by amidophosphoribosyltransferase: 125767864.
* (S)-1-Pyrroline-5-carboxylate <=> L-Glutamate. (S)-1-Pyrroline-5-carboxylate + NAD+ + 2 H2O <=> L-Glutamate + NADH + H+ (R00707, EC 1.2.1.88). Catalysed by 1-pyrroline-5-carboxylate dehydrogenase: P5CDh1 (125760795).
* (S)-1-Pyrroline-5-carboxylate <=> L-Glutamate. (S)-1-Pyrroline-5-carboxylate + NADP+ + 2 H2O <=> L-Glutamate + NADPH + H+ (R00708, EC 1.2.1.88). Catalysed by 1-pyrroline-5-carboxylate dehydrogenase: P5CDh1.
* L-Alanine <=> Pyruvate. L-Alanine + 2-Oxoglutarate <=> Pyruvate + L-Glutamate (R00258, EC 2.6.1.2). Catalysed by alanine transaminase: 125772872.
* L-Alanine => Pyruvate. L-Alanine + Glyoxylate <=> Pyruvate + Glycine (R00369, EC 2.6.1.44). Catalysed by alanine-glyoxylate transaminase / (R)-3-amino-2-methylpropionate-pyruvate transaminase: 125771803; alanine-glyoxylate transaminase / serine-glyoxylate transaminase / serine-pyruvate transaminase: Agxt (125761676), 125768297.
* 2-Oxosuccinamate => Oxaloacetate. 2-Oxosuccinamate + H2O <=> Oxaloacetate + Ammonia (R00348, EC 3.5.1.3). Catalysed by omega-amidase: 125762919, 125762920, 125774896.
* L-Aspartate <=> Oxaloacetate. L-Aspartate + 2-Oxoglutarate <=> Oxaloacetate + L-Glutamate (R00355, EC 2.6.1.1). Catalysed by aspartate aminotransferase, cytoplasmic: Got1 (125761289); aspartate aminotransferase, mitochondrial: Got2 (125762531).
* D-Aspartate => Oxaloacetate. D-Aspartate + H2O + Oxygen <=> Oxaloacetate + Ammonia + Hydrogen peroxide (R00359, EC 1.4.3.1). Catalysed by D-aspartate oxidase: Daao1 (125768890).
* L-Asparagine => L-Aspartate. L-Asparagine + H2O <=> L-Aspartate + Ammonia (R00485, EC 3.5.1.1). Catalysed by L-asparaginase / beta-aspartyl-peptidase: 125770312.
* L-Aspartate <=> L-Asparagine. ATP + L-Aspartate + L-Glutamine + H2O <=> AMP + Diphosphate + L-Asparagine + L-Glutamate (R00578, EC 6.3.5.4). Catalysed by asparagine synthase (glutamine-hydrolysing): AsnS (125762577).
* L-Aspartate => N6-(1,2-Dicarboxyethyl)-AMP. GTP + IMP + L-Aspartate <=> GDP + Orthophosphate + N6-(1,2-Dicarboxyethyl)-AMP (R01135, EC 6.3.4.4). Catalysed by adenylosuccinate synthase: Adss (125775100).
* N6-(1,2-Dicarboxyethyl)-AMP => Fumarate. N6-(1,2-Dicarboxyethyl)-AMP <=> Fumarate + AMP (R01083, EC 4.3.2.2). Catalysed by adenylosuccinate lyase: Adsl (125763316).
* L-Aspartate => N-Carbamoyl-L-aspartate. Carbamoyl phosphate + L-Aspartate <=> Orthophosphate + N-Carbamoyl-L-aspartate (R01397, EC 2.1.3.2). Catalysed by carbamoyl-phosphate synthase / aspartate carbamoyltransferase / dihydroorotase: rudimentary.
* L-Aspartate => N-(L-Arginino)succinate. ATP + L-Citrulline + L-Aspartate <=> AMP + Diphosphate + N-(L-Arginino)succinate (R01954, EC 6.3.4.5). Catalysed by argininosuccinate synthase: Ass (125762391).
* N-(L-Arginino)succinate => Fumarate. N-(L-Arginino)succinate <=> Fumarate + L-Arginine (R01086, EC 4.3.2.1). Catalysed by argininosuccinate lyase: Argl (125762180).

Modules complete in this genome:
* GABA (gamma-Aminobutyrate) shunt (M00027)
